Organism: Homo sapiens

Components:
- MAST3 (Microtubule-associated serine/threonine-protein kinase 3, UniProt O60307)
- PSG3 (Pregnancy-specific beta-1-glycoprotein 3, UniProt Q16557)

hu.MAP: huMAP3_01071.1
Evidence: machine learning method evidence used in automatic assertion (ECO:0008004)

Complex: Predicted complex MAST3-PSG3
Complex Portal accession: CPX-23135